2-deoxy-D-ribose 1-phosphate degradation in Winogradskyella flava

Class: Carbohydrate degradation. Proteins placed by automatic annotation (unreviewed entries).

Sub-pathway: D-glyceraldehyde 3-phosphate and acetaldehyde from 2-deoxy-alpha-D-ribose 1-phosphate
Step 2 of 2: deoxyribose-phosphate aldolase (EC 4.1.2.4). Genes: deoC (H7F21_10095, A0A842IUN6)
  2-deoxy-D-ribose 5-phosphate = D-glyceraldehyde 3-phosphate + acetaldehyde [RHEA:12821]
